MapMan bin: RNA processing > organelle machinery > post-transcriptional gene expression regulation > plastidial rRNA processing factor (SOT1)
Species: Secale cereale
Database: MapMan bin assignment (PLAZA 5.0)
Identifier: 16.11.5.8
Parent bin: RNA processing > organelle machinery > post-transcriptional gene expression regulation

Genes assigned to this bin (1):
- GWHGASIY036706
